Galactose metabolism - Burkholderia sp. YI23
KEGG pathway byi00052
Organism: Burkholderia sp. YI23 (Prokaryotes > Bacteria > Betaproteobacteria > Burkholderia)
The steps and any description are KEGG's general ones. This genome's genes are matched to them by orthology.
Class: Metabolism > Carbohydrate metabolism

Galactonate degradation, De Ley-Doudoroff pathway, galactonate => glycerate-3P (module M00552, complete in this genome):
1. D-Galactonate => 2-Dehydro-3-deoxy-D-galactonate. D-Galactonate <=> 2-Dehydro-3-deoxy-D-galactonate + H2O (R03033, EC 4.2.1.6). Catalysed by galactonate dehydratase: BYI23_A003880, BYI23_D011880.
2. 2-Dehydro-3-deoxy-D-galactonate => 2-Dehydro-3-deoxy-6-phospho-D-galactonate. ATP + 2-Dehydro-3-deoxy-D-galactonate <=> ADP + 2-Dehydro-3-deoxy-6-phospho-D-galactonate (R03387, EC 2.7.1.58). Catalysed by 2-dehydro-3-deoxygalactonokinase: BYI23_A022310.
3. 2-Dehydro-3-deoxy-6-phospho-D-galactonate => D-Glyceraldehyde 3-phosphate. 2-Dehydro-3-deoxy-6-phospho-D-galactonate <=> Pyruvate + D-Glyceraldehyde 3-phosphate (R01064, EC 4.1.2.21). Catalysed by 2-dehydro-3-deoxyphosphogalactonate aldolase: BYI23_A022300.
4. D-Glyceraldehyde 3-phosphate => 3-Phospho-D-glyceroyl phosphate. D-Glyceraldehyde 3-phosphate + Orthophosphate + NAD+ <=> 3-Phospho-D-glyceroyl phosphate + NADH + H+ (R01061, EC 1.2.1.12). Catalysed by glyceraldehyde 3-phosphate dehydrogenase (phosphorylating): BYI23_A022110.
5. 3-Phospho-D-glyceroyl phosphate => 3-Phospho-D-glycerate. ATP + 3-Phospho-D-glycerate <=> ADP + 3-Phospho-D-glyceroyl phosphate (R01512, EC 2.7.2.3). Catalysed by phosphoglycerate kinase: BYI23_A004680.

Galactose degradation, Leloir pathway, galactose => alpha-D-glucose-1P (module M00632, partly present):
1. D-Galactose <=> alpha-D-Galactose (R10619, EC 5.1.3.3). Catalysed by aldose 1-epimerase: BYI23_D007380, BYI23_D008930, BYI23_A022230, BYI23_B006640.
2. alpha-D-Galactose => alpha-D-Galactose 1-phosphate. Reaction R01092. No gene is listed for this step.
3. alpha-D-Galactose 1-phosphate + UDP-glucose <=> UDP-alpha-D-galactose + D-Glucose 1-phosphate. Reaction R00955. No gene is listed for this step.
4. UDP-alpha-D-galactose <=> UDP-glucose. UDP-glucose <=> UDP-alpha-D-galactose (R00291, EC 5.1.3.2). Catalysed by UDP-glucose 4-epimerase: BYI23_A020390, BYI23_A020800.

Further reactions:
D-Galactose => D-Galactonate. D-Galactose + Oxygen + H2O <=> D-Galactonate + Hydrogen peroxide (R01098, EC 1.1.3.9). Catalysed by galactose oxidase: BYI23_D000900.
alpha-D-Glucose <=> alpha-D-Glucose 6-phosphate. ATP + alpha-D-Glucose <=> ADP + alpha-D-Glucose 6-phosphate (R01786, EC 2.7.1.2). Catalysed by glucokinase: BYI23_A007240.
D-Glucose 1-phosphate <=> UDP-glucose. UTP + D-Glucose 1-phosphate <=> Diphosphate + UDP-glucose (R00289, EC 2.7.7.9). Catalysed by UTP--glucose-1-phosphate uridylyltransferase: BYI23_A018140.
D-Glucose 1-phosphate <=> alpha-D-Glucose 6-phosphate (R00959, EC 5.4.2.2). Catalysed by phosphomannomutase / phosphoglucomutase: BYI23_A020350.

Modules complete in this genome:
Galactonate degradation, De Ley-Doudoroff pathway, galactonate => glycerate-3P (M00552)
